UDP-N-acetyl-alpha-D-glucosamine biosynthesis in Ornithinibacillus caprae

Class: Nucleotide-sugar biosynthesis. Proteins placed by automatic annotation (unreviewed entries).

Sub-pathway: UDP-N-acetyl-alpha-D-glucosamine from N-acetyl-alpha-D-glucosamine 1-phosphate
Step 1 of 1: UDP-N-acetylglucosamine diphosphorylase (EC 2.7.7.23); glucosamine-1-phosphate N-acetyltransferase (EC 2.3.1.157). Genes: glmU (GMD78_06645, A0A6N8FII4)
  N-acetyl-alpha-D-glucosamine 1-phosphate + UTP + H(+) = UDP-N-acetyl-alpha-D-glucosamine + diphosphate [RHEA:13509]
  alpha-D-glucosamine 1-phosphate + acetyl-CoA = N-acetyl-alpha-D-glucosamine 1-phosphate + CoA + H(+) [RHEA:13725]
